A KEGG organism pathway
Organism: Eremothecium cymbalariae (Eukaryotes > Fungi > Ascomycetes > Saccharomycetes)
Genes are placed on KEGG's reference pathway by orthology. The organism may not use every step.
Only part of this genome's gene assignments is listed here.

## Reactions
- O-1-Alk-1-enyl-2-acyl-sn-glycero-3-phosphoethanolamine => 1-(1-Alkenyl)-sn-glycero-3-phosphoethanolamine. O-1-Alk-1-enyl-2-acyl-sn-glycero-3-phosphoethanolamine + H2O <=> 1-(1-Alkenyl)-sn-glycero-3-phosphoethanolamine + Carboxylate (R07379, EC 3.1.1.4). Catalysed by TAG lipase / steryl ester hydrolase / phospholipase A2 / LPA acyltransferase: Ecym_4030.
- O-1-Alk-1-enyl-2-acyl-sn-glycero-3-phosphoethanolamine => 2-Acyl-1-(1-alkenyl)-sn-glycero-3-phosphate. O-1-Alk-1-enyl-2-acyl-sn-glycero-3-phosphoethanolamine + H2O <=> 2-Acyl-1-(1-alkenyl)-sn-glycero-3-phosphate + Ethanolamine (R07385, EC 3.1.4.4). Catalysed by phospholipase D1/2: Ecym_6364.
- 1-Alkyl-2-acetyl-sn-glycerol => 2-Acetyl-1-alkyl-sn-glycero-3-phosphocholine. CDP-choline + 1-Alkyl-2-acetyl-sn-glycerol <=> CMP + 2-Acetyl-1-alkyl-sn-glycero-3-phosphocholine (R04321, EC 2.7.8.2). Catalysed by diacylglycerol cholinephosphotransferase: Ecym_8190.
- 2-Acetyl-1-alkyl-sn-glycero-3-phosphocholine => 1-Organyl-2-lyso-sn-glycero-3-phosphocholine. 2-Acetyl-1-alkyl-sn-glycero-3-phosphocholine + H2O <=> 1-Organyl-2-lyso-sn-glycero-3-phosphocholine + Acetate (R04452, EC 3.1.1.47). Catalysed by platelet-activating factor acetylhydrolase IB subunit alpha: Ecym_2356.
- 1-Organyl-2-lyso-sn-glycero-3-phosphocholine => 2-Acetyl-1-alkyl-sn-glycero-3-phosphocholine. Acetyl-CoA + 1-Organyl-2-lyso-sn-glycero-3-phosphocholine <=> CoA + 2-Acetyl-1-alkyl-sn-glycero-3-phosphocholine (R03437, EC 2.3.1.67). Catalysed by lysophospholipid acyltransferase: Ecym_3123.
- 1-Radyl-2-acyl-sn-glycero-3-phosphocholine => 1-Organyl-2-lyso-sn-glycero-3-phosphocholine. 1-Radyl-2-acyl-sn-glycero-3-phosphocholine + H2O <=> 1-Organyl-2-lyso-sn-glycero-3-phosphocholine + Carboxylate (R07387, EC 3.1.1.4). Catalysed by TAG lipase / steryl ester hydrolase / phospholipase A2 / LPA acyltransferase: Ecym_4030.
- 1-Alkyl-2-acylglycerol => 1-Radyl-2-acyl-sn-glycero-3-phosphocholine. 1-Alkyl-2-acylglycerol + CDP-choline <=> 1-Radyl-2-acyl-sn-glycero-3-phosphocholine + CMP (R07389, EC 2.7.8.2). Catalysed by diacylglycerol cholinephosphotransferase: Ecym_8190.
- O-Alkylglycerone phosphate => 1-Alkyl-sn-glycero-3-phosphate. 1-Alkyl-sn-glycero-3-phosphate + NADP+ <=> O-Alkylglycerone phosphate + NADPH + H+ (R04360, EC 1.1.1.101). Catalysed by 1-acylglycerone phosphate reductase: Ecym_5400.

The pathway described above: Ether lipid metabolism - Eremothecium cymbalariae
KEGG pathway erc00565
Class: Metabolism > Lipid metabolism
